Glyma.10G180800 targets (part 2 of 3)
Glycine max, PlantRegMap

Method: promoter scan with the factor's binding motif, no further support

Genes with the motif in their promoter, continued:
Glyma.11G203800, Glyma.04G197000, Glyma.13G123900, Glyma.07G009900, Glyma.02G212800, Glyma.04G183700, Glyma.20G049700, Glyma.14G125200, Glyma.20G014400, Glyma.20G068700, Glyma.18G067500, Glyma.16G082600, Glyma.U041100, Glyma.08G201300, Glyma.03G078000, Glyma.16G111500, Glyma.01G177300, Glyma.04G188300, Glyma.15G272500, Glyma.20G015400, Glyma.19G152500, Glyma.01G006700, Glyma.20G062700, Glyma.10G126400, Glyma.16G003400,
Glyma.05G102500, Glyma.11G187700, Glyma.13G255300, Glyma.02G308300, Glyma.18G146400, Glyma.07G225900, Glyma.05G245500, Glyma.03G113700, Glyma.15G108300, Glyma.09G095100, Glyma.08G110400, Glyma.16G090900, Glyma.12G222500, Glyma.06G224000, Glyma.17G027800, Glyma.02G282000, Glyma.08G109200, Glyma.02G007200, Glyma.19G015700, Glyma.02G300700, Glyma.09G285400, Glyma.10G021600, Glyma.04G130800, Glyma.18G057800, Glyma.09G086300,
Glyma.02G017900, Glyma.07G236100, Glyma.10G254100, Glyma.14G109300, Glyma.06G245200, Glyma.15G029700, Glyma.08G280900, Glyma.10G171100, Glyma.08G131100, Glyma.15G136600, Glyma.10G246400, Glyma.07G179300, Glyma.13G173600, Glyma.14G205800, Glyma.06G003300, Glyma.01G018500, Glyma.03G126100, Glyma.08G333400, Glyma.U003900, Glyma.17G223000, Glyma.08G310600, Glyma.04G243000, Glyma.13G158100, Glyma.18G188000, Glyma.06G147200,
Glyma.05G209100, Glyma.01G036200, Glyma.02G262100, Glyma.08G174500, Glyma.14G131500, Glyma.18G237500, Glyma.19G076700, Glyma.14G051300, Glyma.07G014000, Glyma.17G117000, Glyma.08G110700, Glyma.12G155500, Glyma.20G136200, Glyma.20G116700, Glyma.08G215700, Glyma.03G094200, Glyma.12G035400, Glyma.14G168600, Glyma.01G021100, Glyma.13G246600, Glyma.02G134400, Glyma.06G045600, Glyma.18G077400, Glyma.14G113400, Glyma.11G221500,
Glyma.07G132400, Glyma.20G167000, Glyma.07G102200, Glyma.18G009200, Glyma.02G259100, Glyma.15G041000, Glyma.17G176000, Glyma.05G057100, Glyma.12G035100, Glyma.04G215400, Glyma.13G125200, Glyma.06G053300, Glyma.13G146200, Glyma.19G039600, Glyma.05G037400, Glyma.15G133100, Glyma.16G028200, Glyma.17G039100, Glyma.04G050400, Glyma.20G198800, Glyma.07G184100, Glyma.06G179300, Glyma.05G060500, Glyma.20G102600, Glyma.08G015600,
Glyma.07G118500, Glyma.06G175600, Glyma.15G001300, Glyma.19G108700, Glyma.11G045600, Glyma.01G097300, Glyma.07G222400, Glyma.10G270400, Glyma.13G324700, Glyma.09G229900, Glyma.11G068600, Glyma.04G122800, Glyma.06G168600, Glyma.19G054200, Glyma.08G341500, Glyma.18G293700, Glyma.16G036400, Glyma.06G060700, Glyma.01G107600, Glyma.03G254200, Glyma.14G189300, Glyma.06G319300, Glyma.03G088400, Glyma.17G141500, Glyma.01G097700,
Glyma.20G123700, Glyma.01G092400, Glyma.02G019000, Glyma.09G155100, Glyma.14G170200, Glyma.13G344800, Glyma.12G186900, Glyma.04G253400, Glyma.10G068500, Glyma.12G040700, Glyma.09G221900, Glyma.18G094000, Glyma.18G233000, Glyma.14G018900, Glyma.06G275600, Glyma.03G261300, Glyma.18G255500, Glyma.08G052400, Glyma.18G209900, Glyma.08G103300, Glyma.14G078000, Glyma.09G014100, Glyma.15G084200, Glyma.12G200200, Glyma.16G090500,
Glyma.08G049700, Glyma.02G134700, Glyma.07G104200, Glyma.01G053800, Glyma.01G161100, Glyma.03G157300, Glyma.10G258600, Glyma.04G135400, Glyma.19G239600, Glyma.19G102800, Glyma.04G110300, Glyma.07G074900, Glyma.13G073000, Glyma.02G252800, Glyma.19G068100, Glyma.06G219800, Glyma.05G054100, Glyma.19G134400, Glyma.10G139500, Glyma.11G102500, Glyma.04G065500, Glyma.12G048600, Glyma.17G175100, Glyma.10G224300, Glyma.06G086500,
Glyma.10G065000, Glyma.19G258200, Glyma.07G259600, Glyma.12G217600, Glyma.18G201300, Glyma.18G252300, Glyma.01G015600, Glyma.10G161200, Glyma.18G185500, Glyma.01G208000, Glyma.18G270700, Glyma.08G118900, Glyma.12G034900, Glyma.01G192900, Glyma.17G148800, Glyma.02G002400, Glyma.20G228600, Glyma.13G108800, Glyma.06G191100, Glyma.15G211600, Glyma.11G039500, Glyma.06G093500, Glyma.06G065100, Glyma.12G073200, Glyma.19G261800,
Glyma.11G060300, Glyma.03G051900, Glyma.12G025400, Glyma.09G032100, Glyma.19G149500, Glyma.13G078100, Glyma.08G090400, Glyma.13G021500, Glyma.05G032000, Glyma.06G012100, Glyma.12G138000, Glyma.03G195900, Glyma.17G200900, Glyma.02G190900, Glyma.08G255200, Glyma.08G281900, Glyma.12G131700, Glyma.20G227500, Glyma.10G131400, Glyma.05G156500, Glyma.12G116500, Glyma.19G000800, Glyma.16G046700, Glyma.09G258000, Glyma.16G127100,
Glyma.19G242800, Glyma.19G198200, Glyma.08G064500, Glyma.04G070100, Glyma.06G188500, Glyma.06G301600, Glyma.08G201800, Glyma.14G187000, Glyma.19G075300, Glyma.01G115300, Glyma.13G070500, Glyma.04G115700, Glyma.16G164000, Glyma.13G121100, Glyma.08G136500, Glyma.01G050200, Glyma.12G221300, Glyma.11G195000, Glyma.20G043600, Glyma.04G136600, Glyma.17G239900, Glyma.05G181000, Glyma.18G161300, Glyma.08G305500, Glyma.16G164800,
Glyma.16G221800, Glyma.14G170700, Glyma.09G056200, Glyma.02G262500, Glyma.06G022200, Glyma.15G192300, Glyma.10G270200, Glyma.20G247000, Glyma.13G322300, Glyma.01G039300, Glyma.15G030000, Glyma.18G079300, Glyma.17G232000, Glyma.11G105100, Glyma.09G150800, Glyma.19G105800, Glyma.02G190200, Glyma.06G218400, Glyma.05G034800, Glyma.05G188900, Glyma.03G188300, Glyma.03G106400, Glyma.07G057800, Glyma.03G171300, Glyma.18G086500,
Glyma.15G085700, Glyma.12G033100, Glyma.08G258800, Glyma.07G048400, Glyma.07G187500, Glyma.04G121900, Glyma.01G122100, Glyma.10G052300, Glyma.14G021700, Glyma.15G030500, Glyma.01G223700, Glyma.05G009600, Glyma.13G035800, Glyma.04G107100, Glyma.04G187900, Glyma.07G264400, Glyma.16G135600, Glyma.01G239600, Glyma.02G097000, Glyma.16G033300, Glyma.18G001300, Glyma.18G255400, Glyma.05G126700, Glyma.08G013500, Glyma.18G252800,
Glyma.13G222300, Glyma.03G038700, Glyma.01G178300, Glyma.09G282800, Glyma.16G178200, Glyma.17G139900, Glyma.02G139400, Glyma.14G028600, Glyma.03G027500, Glyma.14G054700, Glyma.13G003700, Glyma.05G123100, Glyma.16G081300, Glyma.12G044100, Glyma.02G004300, Glyma.10G178900, Glyma.11G189300, Glyma.19G123200, Glyma.07G064100, Glyma.06G269600, Glyma.06G023200, Glyma.17G096000, Glyma.18G254300, Glyma.13G024800, Glyma.12G020200,
Glyma.18G155000, Glyma.08G337400, Glyma.07G153400, Glyma.14G158100, Glyma.16G048700, Glyma.01G224500, Glyma.19G070600, Glyma.01G087400, Glyma.08G144400, Glyma.09G200400, Glyma.15G229900, Glyma.06G201400, Glyma.06G206100, Glyma.16G122500, Glyma.09G120300, Glyma.08G094600, Glyma.10G029600, Glyma.04G180600, Glyma.19G237700, Glyma.15G099900, Glyma.10G148200, Glyma.08G137500, Glyma.18G180200, Glyma.13G060600, Glyma.07G229200,
Glyma.01G123700, Glyma.18G271400, Glyma.15G030600, Glyma.11G228300, Glyma.20G150800, Glyma.07G172700, Glyma.07G103400, Glyma.14G152700, Glyma.10G028900, Glyma.10G020600, Glyma.17G225300, Glyma.13G083700, Glyma.13G243800, Glyma.19G131700, Glyma.13G172400, Glyma.04G198300, Glyma.01G172100, Glyma.11G097300, Glyma.16G043000, Glyma.19G212700, Glyma.01G212700, Glyma.09G038500, Glyma.11G190500, Glyma.12G035300, Glyma.16G056600,
Glyma.06G021300, Glyma.08G216100, Glyma.01G180400, Glyma.16G007400, Glyma.03G140600, Glyma.16G160800, Glyma.07G134300, Glyma.13G018700, Glyma.11G120900, Glyma.01G145100, Glyma.18G144700, Glyma.12G154200, Glyma.06G031500, Glyma.18G076200, Glyma.09G176900, Glyma.10G020300, Glyma.01G174100, Glyma.03G059400, Glyma.04G104400, Glyma.13G148200, Glyma.03G024200, Glyma.14G078900, Glyma.03G053500, Glyma.14G157900, Glyma.13G191500,
Glyma.08G115800, Glyma.09G116200, Glyma.17G041000, Glyma.09G096800, Glyma.04G214600, Glyma.10G132400, Glyma.02G021800, Glyma.15G255300, Glyma.08G098900, Glyma.07G166800, Glyma.20G238000, Glyma.10G022700, Glyma.09G283200, Glyma.20G031500, Glyma.20G223600, Glyma.04G097900, Glyma.14G013300, Glyma.09G098900, Glyma.05G191400, Glyma.13G212700, Glyma.04G072900, Glyma.04G171900, Glyma.01G037100, Glyma.08G224000, Glyma.12G046000,
Glyma.19G027100, Glyma.17G237000, Glyma.16G217900, Glyma.02G291100, Glyma.15G113600, Glyma.16G096300, Glyma.02G101500, Glyma.U043500, Glyma.12G059200, Glyma.14G193700, Glyma.08G169500, Glyma.14G186600, Glyma.16G200500, Glyma.03G218100, Glyma.06G309400, Glyma.18G186000, Glyma.18G092900, Glyma.18G003100, Glyma.13G338700, Glyma.04G024100, Glyma.18G040200, Glyma.15G037600, Glyma.08G238800, Glyma.08G136300, Glyma.02G176000,
Glyma.10G135600, Glyma.19G226600, Glyma.08G291300, Glyma.11G003300, Glyma.07G039500, Glyma.03G128300, Glyma.03G154700, Glyma.16G051300, Glyma.11G223600, Glyma.11G084900, Glyma.17G237100, Glyma.18G177000, Glyma.08G273100, Glyma.18G266300, Glyma.12G108800, Glyma.05G234900, Glyma.17G165200, Glyma.11G038200, Glyma.03G077100, Glyma.14G058600, Glyma.13G092200, Glyma.11G135300, Glyma.10G091100, Glyma.12G239300, Glyma.12G165700,
Glyma.04G075600, Glyma.16G128100, Glyma.06G223300, Glyma.01G028900, Glyma.13G262500, Glyma.06G097300, Glyma.10G237600, Glyma.16G110400, Glyma.07G078700, Glyma.09G164200, Glyma.04G135700, Glyma.11G229500, Glyma.16G073000, Glyma.19G162300, Glyma.12G060000, Glyma.12G071300, Glyma.15G154900, Glyma.10G193100, Glyma.15G234700, Glyma.05G145900, Glyma.05G030300, Glyma.09G245300, Glyma.10G156400, Glyma.06G308000, Glyma.13G071400,
Glyma.20G193200, Glyma.17G008100, Glyma.10G125900, Glyma.11G223000, Glyma.17G168700, Glyma.03G081000, Glyma.09G283300, Glyma.14G178100, Glyma.20G213700, Glyma.17G072100, Glyma.19G026000, Glyma.19G127100, Glyma.05G049800, Glyma.15G115700, Glyma.08G159900, Glyma.15G065400, Glyma.06G267900, Glyma.18G225300, Glyma.17G249900, Glyma.16G136800, Glyma.18G128700, Glyma.19G088900, Glyma.01G110600, Glyma.09G218700, Glyma.08G354400,
Glyma.05G066300, Glyma.05G018900, Glyma.08G066300, Glyma.19G044900, Glyma.04G006200, Glyma.14G096700, Glyma.06G067100, Glyma.10G064000, Glyma.03G155400, Glyma.18G152000, Glyma.04G048100, Glyma.14G078600, Glyma.19G132100, Glyma.04G012300, Glyma.08G282800, Glyma.18G159900, Glyma.14G182000, Glyma.15G232300, Glyma.07G127900, Glyma.18G095600, Glyma.19G247300, Glyma.05G078200, Glyma.07G008400, Glyma.18G197000, Glyma.20G162400,
Glyma.13G321500, Glyma.03G130700, Glyma.04G201100, Glyma.10G078800, Glyma.10G047800, Glyma.17G257000, Glyma.16G122300, Glyma.14G039800, Glyma.15G062600, Glyma.13G125000, Glyma.01G211800, Glyma.08G358800, Glyma.07G196300, Glyma.09G081400, Glyma.13G165400, Glyma.09G197100, Glyma.16G142100, Glyma.05G084700, Glyma.20G147700, Glyma.07G081900, Glyma.06G159900, Glyma.13G212500, Glyma.15G270600, Glyma.11G144100, Glyma.20G008400,
Glyma.18G089100, Glyma.12G240100, Glyma.01G009500, Glyma.14G089300, Glyma.17G200000, Glyma.03G206400, Glyma.18G115000, Glyma.04G073800, Glyma.19G250500, Glyma.08G287200, Glyma.16G162800, Glyma.12G047300, Glyma.20G248700, Glyma.06G133000, Glyma.09G213900, Glyma.18G301400, Glyma.15G105900, Glyma.19G214900, Glyma.16G114700, Glyma.01G176400, Glyma.20G130700, Glyma.01G051100, Glyma.08G316400, Glyma.10G280700, Glyma.08G244900,
Glyma.07G254800, Glyma.12G142300, Glyma.10G094000, Glyma.02G234500, Glyma.07G190300, Glyma.08G297300, Glyma.09G150400, Glyma.09G114700, Glyma.20G150400, Glyma.07G256400, Glyma.17G085800, Glyma.10G069800, Glyma.03G146700, Glyma.12G153300, Glyma.06G078200, Glyma.06G323200, Glyma.20G224900, Glyma.19G010900, Glyma.13G282900, Glyma.20G127800, Glyma.04G060400, Glyma.08G150900, Glyma.03G219800, Glyma.14G217800, Glyma.14G054500,
Glyma.05G057800, Glyma.15G209400, Glyma.17G095000, Glyma.06G287500, Glyma.10G017900, Glyma.18G135600, Glyma.13G216000, Glyma.08G041000, Glyma.02G143300, Glyma.04G028700, Glyma.19G076500, Glyma.13G064600, Glyma.18G170600, Glyma.05G015800, Glyma.14G128300, Glyma.09G104700, Glyma.20G004600, Glyma.20G153400, Glyma.09G215900, Glyma.15G196700, Glyma.05G117100, Glyma.11G091600, Glyma.20G223300, Glyma.15G014300, Glyma.18G188900,
Glyma.02G155400, Glyma.06G060400, Glyma.15G223500, Glyma.07G213300, Glyma.17G143700, Glyma.12G058400, Glyma.11G211800, Glyma.19G051100, Glyma.09G060700, Glyma.12G112200, Glyma.20G072100, Glyma.16G213000, Glyma.18G260800, Glyma.11G162000, Glyma.17G218500, Glyma.04G001600, Glyma.01G183300, Glyma.06G076100, Glyma.11G200000, Glyma.16G093600, Glyma.09G187900, Glyma.06G001800, Glyma.18G215200, Glyma.18G235900, Glyma.15G147500,
Glyma.18G264600, Glyma.09G053800, Glyma.13G273700, Glyma.16G148100, Glyma.09G135900, Glyma.07G195600, Glyma.07G009600, Glyma.16G163900, Glyma.17G152500, Glyma.06G139100, Glyma.13G241500, Glyma.10G292900, Glyma.07G104500, Glyma.19G143400, Glyma.11G018300, Glyma.10G224900, Glyma.05G134900, Glyma.06G305600, Glyma.02G080400, Glyma.20G189400, Glyma.03G011600, Glyma.08G323600, Glyma.09G253400, Glyma.09G142300, Glyma.18G235600,
Glyma.19G198600, Glyma.09G088600, Glyma.04G050600, Glyma.07G007500, Glyma.05G039000, Glyma.01G240000, Glyma.05G071100, Glyma.04G190400, Glyma.08G293800, Glyma.13G005400, Glyma.19G240700, Glyma.16G199100, Glyma.06G019800, Glyma.02G109700, Glyma.11G243000, Glyma.20G168700, Glyma.17G211800, Glyma.04G238300, Glyma.04G173600, Glyma.07G228500, Glyma.02G213000, Glyma.19G076800, Glyma.06G324300, Glyma.01G056400, Glyma.05G043800,
Glyma.09G109300, Glyma.15G262000, Glyma.06G292100, Glyma.10G150700, Glyma.15G240000, Glyma.04G174700, Glyma.10G113200, Glyma.02G046400, Glyma.12G117500, Glyma.05G124700, Glyma.02G258000, Glyma.06G109400, Glyma.05G194400, Glyma.12G184900, Glyma.17G111600, Glyma.11G072600, Glyma.11G002900, Glyma.01G019100, Glyma.17G141100, Glyma.11G136700, Glyma.06G059300, Glyma.18G181000, Glyma.20G124400, Glyma.08G210700, Glyma.15G099000,
Glyma.09G056800, Glyma.20G219500, Glyma.09G069800, Glyma.01G004500, Glyma.09G249200, Glyma.20G083100, Glyma.07G070400, Glyma.18G249200, Glyma.11G224800, Glyma.02G270900, Glyma.20G039900, Glyma.09G004200, Glyma.16G197600, Glyma.08G054600, Glyma.19G022800, Glyma.14G116800, Glyma.09G167200, Glyma.08G204400, Glyma.09G186700, Glyma.02G124500, Glyma.12G001800, Glyma.16G026100, Glyma.02G090300, Glyma.14G060700, Glyma.06G196400,
Glyma.04G092100, Glyma.12G190000, Glyma.09G134500, Glyma.20G022500, Glyma.20G196000, Glyma.11G080000, Glyma.10G273700, Glyma.11G212900, Glyma.17G181600, Glyma.03G261000, Glyma.06G022800, Glyma.11G243600, Glyma.12G027600, Glyma.19G237000, Glyma.15G159200, Glyma.18G020500, Glyma.18G176900, Glyma.17G054500, Glyma.01G179100, Glyma.18G221400, Glyma.07G001600, Glyma.19G124900, Glyma.20G142900, Glyma.13G039900, Glyma.11G093500,
Glyma.11G047700, Glyma.08G345600, Glyma.16G216400, Glyma.18G205500, Glyma.08G265100, Glyma.12G102700, Glyma.03G201000, Glyma.08G279000, Glyma.12G210900, Glyma.07G103900, Glyma.13G291000, Glyma.08G348200, Glyma.13G214900, Glyma.12G107500, Glyma.16G031700, Glyma.14G076300, Glyma.10G162100, Glyma.18G282300, Glyma.10G213800, Glyma.16G141500, Glyma.07G120000, Glyma.19G248500, Glyma.12G054000, Glyma.13G127400, Glyma.10G119200,
Glyma.11G028800, Glyma.14G084600, Glyma.14G109900, Glyma.14G002400, Glyma.04G158400, Glyma.03G025000, Glyma.01G109200, Glyma.20G241500, Glyma.12G086200, Glyma.04G233500, Glyma.18G139900, Glyma.02G174000, Glyma.01G235500, Glyma.10G177600, Glyma.05G165800, Glyma.13G190200, Glyma.02G210100, Glyma.03G024800, Glyma.07G054600, Glyma.19G172000, Glyma.12G202600, Glyma.17G234300, Glyma.16G141900, Glyma.18G096600, Glyma.05G005500,
Glyma.18G118800, Glyma.13G150500, Glyma.06G004700, Glyma.13G110100, Glyma.15G085800, Glyma.18G126600, Glyma.11G073200, Glyma.17G213500, Glyma.04G227800, Glyma.20G087500, Glyma.19G050000, Glyma.12G085400, Glyma.13G085000, Glyma.01G161400, Glyma.09G121100, Glyma.20G219800, Glyma.18G030400, Glyma.08G209100, Glyma.13G118600, Glyma.17G075800, Glyma.20G034300, Glyma.U041000, Glyma.06G067000, Glyma.04G116700, Glyma.14G099700,
Glyma.08G187100, Glyma.13G041100, Glyma.19G136900, Glyma.05G052100, Glyma.U001100, Glyma.03G195800, Glyma.04G228500, Glyma.20G219600, Glyma.13G292200, Glyma.05G045400, Glyma.15G064000, Glyma.14G004800, Glyma.09G144900, Glyma.15G153400, Glyma.14G177600, Glyma.15G018800, Glyma.14G136400, Glyma.08G093200, Glyma.09G157300, Glyma.12G179300, Glyma.04G218500, Glyma.16G071800, Glyma.01G188300, Glyma.19G218900, Glyma.01G239400,
Glyma.07G060600, Glyma.04G104600, Glyma.10G226200, Glyma.20G086800, Glyma.11G027000, Glyma.05G030600, Glyma.08G111300, Glyma.08G002700, Glyma.14G132400, Glyma.10G033700, Glyma.13G218200, Glyma.02G271400, Glyma.04G052500, Glyma.07G238600, Glyma.13G288400, Glyma.02G117800, Glyma.08G075100, Glyma.03G020500, Glyma.20G111800, Glyma.17G079800, Glyma.05G198900, Glyma.19G114900, Glyma.02G294500, Glyma.06G152300, Glyma.12G058800,
Glyma.06G308800, Glyma.04G041700, Glyma.09G014200, Glyma.20G184200, Glyma.18G003700, Glyma.06G226200, Glyma.18G143600, Glyma.05G189800, Glyma.19G113300, Glyma.04G077100, Glyma.02G160400, Glyma.06G299700, Glyma.19G159500, Glyma.20G248800, Glyma.15G002600, Glyma.04G053900, Glyma.08G077400, Glyma.03G012200, Glyma.11G002500, Glyma.08G362800, Glyma.10G241400, Glyma.09G147700, Glyma.16G134200, Glyma.08G068500, Glyma.04G229100,
Glyma.20G172900, Glyma.13G275100, Glyma.04G104000, Glyma.12G108700, Glyma.01G017200, Glyma.14G160700, Glyma.02G001300, Glyma.05G094000, Glyma.04G219100, Glyma.11G199600, Glyma.09G012800, Glyma.11G036600, Glyma.15G103000, Glyma.13G168600, Glyma.08G199200, Glyma.10G116500, Glyma.01G094900, Glyma.19G107200, Glyma.20G222500, Glyma.08G344000, Glyma.11G178600, Glyma.01G121600, Glyma.04G257000, Glyma.07G069900, Glyma.18G187300,
Glyma.03G001000, Glyma.18G084200, Glyma.05G203700, Glyma.07G174900, Glyma.19G118600, Glyma.09G056100, Glyma.11G228100, Glyma.09G155800, Glyma.03G060300, Glyma.10G116800, Glyma.02G221000, Glyma.08G277500, Glyma.08G203300, Glyma.18G026800, Glyma.01G197600, Glyma.16G019300, Glyma.02G185800, Glyma.08G171900, Glyma.17G153900, Glyma.08G074100, Glyma.05G022600, Glyma.11G100000, Glyma.02G214000, Glyma.19G169500, Glyma.02G173900,
Glyma.14G190900, Glyma.15G008400, Glyma.05G011200, Glyma.16G155900, Glyma.13G028700, Glyma.14G187200, Glyma.17G181100, Glyma.19G134100, Glyma.U022500, Glyma.08G006700, Glyma.16G200800, Glyma.08G309500, Glyma.05G040300, Glyma.14G158000, Glyma.14G141000, Glyma.13G012400, Glyma.02G007100, Glyma.07G256500, Glyma.01G161000, Glyma.15G206100, Glyma.05G031800, Glyma.02G158700, Glyma.14G058500, Glyma.18G283100, Glyma.11G042400,
Glyma.06G150500, Glyma.08G082800, Glyma.08G358500, Glyma.18G225200, Glyma.05G152100, Glyma.06G108300, Glyma.20G222300, Glyma.07G193100, Glyma.16G066500, Glyma.17G135900, Glyma.14G162700, Glyma.06G126600, Glyma.08G228300, Glyma.11G082700, Glyma.U037200, Glyma.16G066000, Glyma.09G281500, Glyma.11G208400, Glyma.20G100100, Glyma.15G242500, Glyma.14G042800, Glyma.14G126500, Glyma.18G057700, Glyma.12G000800, Glyma.14G083500,
Glyma.18G112000, Glyma.02G180800, Glyma.03G004700, Glyma.06G065900, Glyma.07G032000, Glyma.19G084400, Glyma.12G093600, Glyma.16G156000, Glyma.17G254900, Glyma.15G133900, Glyma.01G047500, Glyma.13G321300, Glyma.18G258300, Glyma.07G041000, Glyma.08G197000, Glyma.16G161600, Glyma.10G251200, Glyma.18G060600, Glyma.13G272400, Glyma.07G017200, Glyma.13G164500, Glyma.19G044000, Glyma.18G299400, Glyma.16G217000, Glyma.08G022500,
Glyma.11G042200, Glyma.10G143600, Glyma.17G230800, Glyma.14G069400, Glyma.20G127700, Glyma.13G146100, Glyma.14G024900, Glyma.15G012600, Glyma.12G139600, Glyma.09G191900, Glyma.14G125700, Glyma.17G248900, Glyma.15G203700, Glyma.09G247400, Glyma.04G193300, Glyma.08G240600, Glyma.11G045700, Glyma.08G094500, Glyma.10G041600, Glyma.04G100400, Glyma.17G182600, Glyma.20G129100, Glyma.17G065400, Glyma.20G021000, Glyma.06G180500,
Glyma.13G214200, Glyma.09G016700, Glyma.03G041700, Glyma.03G173000, Glyma.16G091900, Glyma.06G163200, Glyma.09G234800, Glyma.U000700, Glyma.12G166800, Glyma.15G154500, Glyma.10G043600, Glyma.12G051600, Glyma.12G144900, Glyma.06G264300, Glyma.04G025600, Glyma.18G270800, Glyma.04G196900, Glyma.09G123400, Glyma.02G149300, Glyma.03G059600, Glyma.02G130900, Glyma.11G015700, Glyma.18G213600, Glyma.05G244100, Glyma.01G191000,
Glyma.15G001700, Glyma.17G142800, Glyma.04G160400, Glyma.03G125000, Glyma.05G116000, Glyma.11G193500, Glyma.04G242500, Glyma.20G118800, Glyma.01G231300, Glyma.08G297600, Glyma.01G004400, Glyma.20G035900, Glyma.20G238200, Glyma.05G094700, Glyma.09G224700, Glyma.11G137600, Glyma.04G071800, Glyma.18G202800, Glyma.01G010000, Glyma.08G071800, Glyma.16G078700, Glyma.15G177500, Glyma.02G279800, Glyma.04G131900, Glyma.18G155100,
Glyma.18G249000, Glyma.11G120400, Glyma.20G196300, Glyma.20G003200, Glyma.02G267800, Glyma.20G107500, Glyma.13G045100, Glyma.18G128100, Glyma.20G167100, Glyma.11G122700, Glyma.20G042800, Glyma.16G160400, Glyma.09G276300, Glyma.11G170500, Glyma.17G088200, Glyma.08G036000, Glyma.09G264800, Glyma.19G162000, Glyma.20G204500, Glyma.07G012000, Glyma.10G111600, Glyma.19G007300, Glyma.19G010600, Glyma.02G213300, Glyma.06G294100,
Glyma.01G219600, Glyma.05G225000, Glyma.11G101200, Glyma.04G084500, Glyma.12G084900, Glyma.19G116500, Glyma.10G151700, Glyma.01G194900, Glyma.04G209000, Glyma.14G140000, Glyma.03G172500, Glyma.17G154200, Glyma.02G111000, Glyma.02G130800, Glyma.08G200800, Glyma.06G324800, Glyma.17G116600, Glyma.13G334400, Glyma.18G050900, Glyma.13G341600, Glyma.05G215700, Glyma.03G221200, Glyma.19G076200, Glyma.20G197100, Glyma.07G068700,
Glyma.12G048800, Glyma.18G164600, Glyma.08G328200, Glyma.08G084500, Glyma.19G066300, Glyma.05G167700, Glyma.18G226400, Glyma.20G116100, Glyma.09G173400, Glyma.06G036800, Glyma.12G050800, Glyma.20G179400, Glyma.14G182800, Glyma.14G142200, Glyma.12G235100, Glyma.03G189100, Glyma.18G233100, Glyma.10G244400, Glyma.10G246300, Glyma.11G155500, Glyma.11G107700, Glyma.06G077900, Glyma.01G057500, Glyma.13G318000, Glyma.01G199800,
Glyma.02G151200, Glyma.17G094700, Glyma.03G040400, Glyma.20G038600, Glyma.14G156200, Glyma.03G230600, Glyma.05G189600, Glyma.15G236100, Glyma.04G158600, Glyma.04G015600, Glyma.13G049500, Glyma.02G307100, Glyma.03G252700, Glyma.03G034600, Glyma.08G203200, Glyma.01G206300, Glyma.09G246700, Glyma.19G257700, Glyma.09G253800, Glyma.20G233800, Glyma.01G201400, Glyma.07G254900, Glyma.19G029400, Glyma.04G058500, Glyma.09G182400,
Glyma.15G037700, Glyma.14G193600, Glyma.16G211400, Glyma.06G310500, Glyma.10G260100, Glyma.17G064300, Glyma.02G041100, Glyma.05G007000, Glyma.20G143600, Glyma.19G249000, Glyma.19G126000, Glyma.06G217200, Glyma.18G277200, Glyma.09G074800, Glyma.04G110000, Glyma.07G193600, Glyma.12G202400, Glyma.01G013800, Glyma.17G023000, Glyma.19G046300, Glyma.07G087300, Glyma.07G039800, Glyma.05G021600, Glyma.06G037500, Glyma.14G159400,
Glyma.09G122200, Glyma.07G173800, Glyma.15G214300, Glyma.10G146000, Glyma.08G354600, Glyma.16G140000, Glyma.17G038300, Glyma.01G093700, Glyma.10G064500, Glyma.12G009700, Glyma.09G257300, Glyma.07G232500, Glyma.01G062500, Glyma.19G129600, Glyma.02G281500, Glyma.13G325300, Glyma.06G317500, Glyma.04G101800, Glyma.11G069100, Glyma.06G227500, Glyma.U013400, Glyma.02G121900, Glyma.04G235900, Glyma.01G198500, Glyma.10G110400
